Transport, extracellular in Halalkalicoccus jeotgali B3
Subsystem of KBase model GCF_000196895.1, a genome-scale metabolic model of Halalkalicoccus jeotgali B3. It holds 3 reactions and 2 genes.
The model file names no subsystems; reactions are grouped by the subsystem or pathway that their identifiers have in BiGG, VMH, KEGG or MetaCyc, so a group may be only a fragment of its pathway.

reaction | equation | compartment | EC | gene rule | PMID
Na+/Proline-L symporter | L-Proline [extracellular space] + Na+ [extracellular space] <=> L-Proline [cytosol] + Na+ [cytosol] | several | - | HACJB3_RS15655 | -
L-lactate reversible transport via proton symport | H+ [extracellular space] + L-Lactate [extracellular space] <=> H+ [cytosol] + L-Lactate [cytosol] | several | - | HACJB3_RS09430 | -
calcium transport in/out via proton antiporter | Ca2+ [extracellular space] + H+ [cytosol] => Ca2+ [cytosol] + H+ [extracellular space] | several | 2.A.19.-.- | - | -

Genes: HACJB3_RS15655, HACJB3_RS09430